# Solute transport > primary active transport

Organism: Spirodela polyrhiza
Source: MapMan bin assignment (PLAZA 5.0)

Solute transport > primary active transport > V-type ATPase complex (22):
Spipo0G0045700 Spipo0G0114800 Spipo0G0173900 Spipo10G0038600 Spipo11G0053800 Spipo13G0009800 Spipo13G0057400 Spipo1G0105500 Spipo1G0105600 Spipo23G0038000 Spipo26G0010800 Spipo2G0032700 Spipo31G0003300 Spipo3G0008200 Spipo4G0060600 Spipo4G0114700 Spipo5G0021800 Spipo5G0068300 Spipo6G0067000 Spipo7G0043000 Spipo8G0005800 Spipo9G0041800

Solute transport > primary active transport > P-type ATPase superfamily (35):
Spipo8G0019500, Spipo12G0033200, Spipo5G0003300, Spipo24G0001400, Spipo3G0006300, Spipo12G0059300, Spipo19G0037400, Spipo3G0063300, Spipo22G0034900, Spipo1G0101500, Spipo15G0011300, Spipo15G0047300, Spipo10G0009400, Spipo21G0026800, Spipo7G0022400, Spipo2G0059700, Spipo12G0056200, Spipo12G0004000, Spipo5G0001800, Spipo0G0070500, Spipo3G0104500, Spipo19G0019500, Spipo0G0141900, Spipo5G0047700, Spipo32G0011200,
Spipo13G0057700, Spipo17G0034700, Spipo3G0014100, Spipo2G0098500, Spipo2G0033700, Spipo23G0028000, Spipo0G0109300, Spipo9G0010100, Spipo3G0006200, Spipo4G0034200

Solute transport > primary active transport > ABC superfamily (70):
- Spipo3G0072000
- Spipo7G0036000
- Spipo27G0005500
- Spipo3G0071700
- Spipo0G0121800
- Spipo7G0033900
- Spipo19G0025400
- Spipo19G0037200
- Spipo26G0010600
- Spipo1G0026900
- Spipo0G0046800
- Spipo12G0031600
- Spipo21G0003900
- Spipo3G0071900
- Spipo2G0039300
- Spipo3G0060100
- Spipo7G0034300
- Spipo0G0068800
- Spipo22G0000900
- Spipo7G0066500
- Spipo7G0062300
- Spipo11G0010400
- Spipo1G0096100
- Spipo1G0040500
- Spipo14G0002300
- Spipo22G0001000
- Spipo27G0008300
- Spipo26G0017200
- Spipo3G0035900
- Spipo3G0060000
- Spipo12G0008000
- Spipo1G0018400
- Spipo10G0017900
- Spipo6G0068700
- Spipo0G0125700
- Spipo27G0020200
- Spipo0G0088900
- Spipo27G0008400
- Spipo26G0008300
- Spipo5G0065400
- Spipo4G0100800
- Spipo0G0182700
- Spipo1G0012700
- Spipo17G0001800
- Spipo0G0012600
- Spipo12G0031500
- Spipo25G0001500
- Spipo29G0011400
- Spipo23G0028300
- Spipo10G0018000
- Spipo26G0017900
- Spipo17G0040700
- Spipo3G0036000
- Spipo6G0032000
- Spipo0G0103300
- Spipo3G0062500
- Spipo12G0032500
- Spipo21G0035300
- Spipo0G0046900
- Spipo27G0017600
- Spipo23G0025300
- Spipo10G0017700
- Spipo18G0000900
- Spipo5G0073600
- Spipo2G0083900
- Spipo12G0046300
- Spipo21G0035400
- Spipo25G0019600
- Spipo13G0044000
- Spipo12G0032200

Solute transport > primary active transport > VHP PPase family (3):
- Spipo3G0025000
- Spipo31G0011200
- Spipo1G0016600

Identifier: 24.1
Parent bin: Solute transport
Child terms with annotated genes: Solute transport > primary active transport > V-type ATPase complex (22); Solute transport > primary active transport > P-type ATPase superfamily (35); Solute transport > primary active transport > ABC superfamily (70); Solute transport > primary active transport > VHP PPase family (3)
